Triacylglycerol biosynthesis in Pseudokineococcus lusitanus

Class: Glycerolipid metabolism. Proteins placed by automatic annotation (unreviewed entries).

Member: diacylglycerol O-acyltransferase (EC 2.3.1.20). Genes: EDC03_3243 (A0A3N1G976)
  an acyl-CoA + a 1,2-diacyl-sn-glycerol = a triacyl-sn-glycerol + CoA [RHEA:10868]
